Type IV secretion system in Gloeobacter violaceus PCC 7421

Genome GCF_000011385.1 (Cyanobacteriota); 3 of 18 orthologous groups present.

- VirB4, Type IV secretion system ATPase VirB4 (COG3451): GLL_RS03210 (WP_011140619.1, 897 aa)
- VirD4, Type IV secretion/DNA transfer system ATPase VirD4/TraG/TraD (COG3505): GLL_RS10570 (WP_011142038.1, 538 aa)
- TraF, Type IV secretion/DNA transfer system protease TraF (COG4959): GLL_RS16590 (WP_164929220.1, 162 aa)
Not found in this genome: VirB1 (COG6031), VirB2 (COG3838), VirB3 (COG3702), VirB5 (COG6032), VirB6 (COG3704), VirB7 (COG6033), VirB8 (COG3736), VirB9 (COG3504), VirB10 (COG2948), VirB11 (COG0630), VirD2 (COG3843), VirJ (COG3946), TrbD (COG5268), TrbF (COG3701), TrbL (COG3846)
